Nitrate reduction (denitrification) in Stutzerimonas degradans

Class: Nitrogen metabolism. Proteins placed by automatic annotation (unreviewed entries).

Sub-pathway: dinitrogen from nitrate
Step 4 of 4: nitrous-oxide reductase (EC 1.7.2.4). Genes: nosZ (CXK95_03375, A0A8E2QHP8)
  N2 + 2 Fe(III)-[cytochrome c] + H2O = nitrous oxide + 2 Fe(II)-[cytochrome c] + 2 H(+) [RHEA:43108]
